EMBL GEMs Actinomycetospora chiangmaiensis DSM 45062: Pentose phosphate pathway
Organism: Actinomycetospora chiangmaiensis DSM 45062
10 reactions and 13 genes.
The model file names no subsystems; reactions are grouped by the subsystem or pathway that their identifiers have in BiGG, VMH, KEGG or MetaCyc, so a group may be only a fragment of its pathway.

1. Glucose 6-phosphate dehydrogenase, EC 1.1.1.49
   D-Glucose 6-phosphate + NADP+ <-> 6-phospho-D-glucono-1,5-lactone + H+ + NADPH  (cytosol)
   Genes: WP_018331591.1 or WP_018333616.1 or WP_026204830.1

2. 6-phosphogluconolactonase, EC 3.1.1.31
   6-phospho-D-glucono-1,5-lactone + H2O -> 6-Phospho-D-gluconate + H+  (cytosol)
   Genes: WP_018333618.1

3. Phosphogluconate dehydrogenase, EC 1.1.1.44
   6-Phospho-D-gluconate + NADP+ -> CO2 + NADPH + D-Ribulose 5-phosphate  (cytosol)
   Genes: WP_018330356.1 or WP_018333719.1

4. Ribulose 5-phosphate 3-epimerase, EC 5.1.3.1
   D-Ribulose 5-phosphate <-> D-Xylulose 5-phosphate  (cytosol)
   Genes: WP_018333644.1

5. Transketolase, EC 2.2.1.1
   Alpha-D-Ribose 5-phosphate + D-Xylulose 5-phosphate <-> Glyceraldehyde 3-phosphate + Sedoheptulose 7-phosphate  (cytosol)
   Genes: WP_018333613.1 or (WP_018331428.1 and WP_051085873.1)

6. Transaldolase, EC 2.2.1.2
   Glyceraldehyde 3-phosphate + Sedoheptulose 7-phosphate <-> D-Erythrose 4-phosphate + D-Fructose 6-phosphate  (cytosol)
   Genes: WP_018333614.1

7. Transketolase, EC 2.2.1.1
   D-Erythrose 4-phosphate + D-Xylulose 5-phosphate <-> D-Fructose 6-phosphate + Glyceraldehyde 3-phosphate  (cytosol)
   Genes: WP_018333613.1 or (WP_018331428.1 and WP_051085873.1)

8. Ribose-5-phosphate isomerase, EC 5.3.1.6
   Alpha-D-Ribose 5-phosphate <-> D-Ribulose 5-phosphate  (cytosol)
   Genes: WP_018335371.1

9. Glucose 6 phosphate isomerase, EC 5.3.1.9
   D-Glucose 6-phosphate <-> Beta D glucose 6 phosphate  (cytosol)
   Genes: WP_018333615.1

10. Beta-D-Glucose-6-phosphate NADP+ 1-oxoreductase, EC 1.1.1.49
   NADP+ + Beta D glucose 6 phosphate -> 6-phospho-D-glucono-1,5-lactone + H+ + NADPH  (cytosol)
   Genes: WP_026204830.1